# Solute transport > primary active transport > P-type ATPase superfamily > P4 family > phospholipid flippase complex

Organism: Coffea canephora
Source: MapMan bin assignment (PLAZA 5.0)

Solute transport > primary active transport > P-type ATPase superfamily > P4 family > phospholipid flippase complex > P4-type ATPase component ALA (10):
Cc06_g00350, Cc06_g00360, Cc09_g06630, Cc00_g18240, Cc11_g10970, Cc02_g32110, Cc04_g01710, Cc04_g07730, Cc11_g13840, Cc04_g07740

Solute transport > primary active transport > P-type ATPase superfamily > P4 family > phospholipid flippase complex > regulatory component ALIS (3):
- Cc00_g07350
- Cc03_g13970
- Cc05_g16550

Identifier: 24.1.2.4.1
Parent bin: Solute transport > primary active transport > P-type ATPase superfamily > P4 family
Child terms with annotated genes: Solute transport > primary active transport > P-type ATPase superfamily > P4 family > phospholipid flippase complex > P4-type ATPase component ALA (10); Solute transport > primary active transport > P-type ATPase superfamily > P4 family > phospholipid flippase complex > regulatory component ALIS (3)
